Pathway: Porphyrin metabolism - Novosphingobium pentaromativorans
KEGG pathway npn00860
Organism: Novosphingobium pentaromativorans (Prokaryotes > Bacteria > Alphaproteobacteria > Novosphingobium)
Projected from a reference pathway through KEGG orthologs, so not all of it need apply to this organism.
Class: Metabolism > Metabolism of cofactors and vitamins

Porphyrins are a group of chemical compounds with the backbone ring structure consisting of four linked pyrrole units. Metal complexes of porphyrins, as well as those of corrinoids with the one-carbon shorter ring structure, play important biological roles. They include iron-containing heme, magnesium-containing chlorophyll, nickel-containing coenzyme F430 and cobalt-containing cobamide (such as vitamin B12 coenzyme) as shown in this map.

## Cobalamin biosynthesis, aerobic, uroporphyrinogen III => precorrin 2 => cobyrinate a,c-diamide (module M00925, complete in this genome)
(1) Uroporphyrinogen III => Precorrin 2. 2 S-Adenosyl-L-methionine + Uroporphyrinogen III <=> 2 S-Adenosyl-L-homocysteine + Precorrin 2 (R03194, EC 2.1.1.107). Catalysed by uroporphyrin-III C-methyltransferase / precorrin-2 dehydrogenase / sirohydrochlorin ferrochelatase: JI59_09510; uroporphyrin-III C-methyltransferase: JI59_06900, JI59_06735.
(2) Precorrin 2 => Precorrin 3A. S-Adenosyl-L-methionine + Precorrin 2 <=> S-Adenosyl-L-homocysteine + Precorrin 3A + H+ (R03948, EC 2.1.1.130). Catalysed by precorrin-2/cobalt-factor-2 C20-methyltransferase: JI59_17215.
(3) Precorrin 3A => Precorrin 3B. Precorrin 3A + Oxygen + NADH + H+ <=> Precorrin 3B + NAD+ + H2O (R05217, EC 1.14.13.83). Catalysed by precorrin-3B synthase: JI59_17205.
(4) Precorrin 3B => Precorrin 4. S-Adenosyl-L-methionine + Precorrin 3B <=> S-Adenosyl-L-homocysteine + Precorrin 4 (R05180, EC 2.1.1.131). Catalysed by precorrin-3B C17-methyltransferase / cobalt-factor III methyltransferase: JI59_17220.
(5) Precorrin 4 => Precorrin 5. S-Adenosyl-L-methionine + Precorrin 4 <=> S-Adenosyl-L-homocysteine + Precorrin 5 (R05181, EC 2.1.1.133). Catalysed by precorrin-4/cobalt-precorrin-4 C11-methyltransferase: JI59_17240.
(6) Precorrin 5 => Precorrin 6X. Precorrin 6X + Acetate + S-Adenosyl-L-homocysteine <=> Precorrin 5 + S-Adenosyl-L-methionine + H2O (R05219, EC 2.1.1.152). Catalysed by precorrin-6A synthase: JI59_17250.
(7) Precorrin 6X => Precorrin 6Y. Precorrin 6Y + NADP+ <=> Precorrin 6X + NADPH + H+ (R05150, EC 1.3.1.54). Catalysed by precorrin-6A/cobalt-precorrin-6A reductase: JI59_17225.
(8) Precorrin 6Y => Precorrin 8X. 2 S-Adenosyl-L-methionine + Precorrin 6Y <=> 2 S-Adenosyl-L-homocysteine + Precorrin 8X + CO2 (R05149, EC 2.1.1.132). Catalysed by precorrin-6B C5,15-methyltransferase / cobalt-precorrin-6B C5,C15-methyltransferase: JI59_17230.
(9) Precorrin 8X <=> Hydrogenobyrinate (R05177, EC 5.4.99.61). Catalysed by precorrin-8X/cobalt-precorrin-8 methylmutase: cobH (JI59_17210).
(10) Hydrogenobyrinate => Hydrogenobyrinate a,c diamide. Hydrogenobyrinate + 2 L-Glutamine + 2 ATP + 2 H2O <=> Hydrogenobyrinate a,c diamide + 2 Orthophosphate + 2 L-Glutamate + 2 ADP (R05224, EC 6.3.5.9). Catalysed by cobyrinic acid a,c-diamide synthase: JI59_17245.
(11) Hydrogenobyrinate a,c diamide => Cob(II)yrinate a,c diamide. Hydrogenobyrinate a,c diamide + Cobalt ion + ATP + H2O <=> Cob(II)yrinate a,c diamide + Orthophosphate + ADP + H+ (R05227, EC 6.6.1.2). Catalysed by cobaltochelatase CobN: cobN (JI59_17200); cobaltochelatase CobS: JI59_02385; cobaltochelatase CobT: JI59_02705.

## Cobalamin biosynthesis, cobyrinate a,c-diamide => cobalamin (module M00122, complete in this genome)
(1) Cob(II)yrinate a,c diamide => Adenosyl cobyrinate a,c diamide. 2 ATP + 2 Cob(II)yrinate a,c diamide + [Reduced NADPH---hemoprotein reductase] <=> 2 Triphosphate + 2 Adenosyl cobyrinate a,c diamide + [Oxidized NADPH---hemoprotein reductase] (R12184, EC 2.5.1.17). Catalysed by cob(I)alamin adenosyltransferase: JI59_11035; cob(I)alamin adenosyltransferase: JI59_03325.
(2) Adenosyl cobyrinate a,c diamide => Adenosyl cobyrinate hexaamide. Adenosyl cobyrinate a,c diamide + 4 L-Glutamine + 4 ATP + 4 H2O <=> Adenosyl cobyrinate hexaamide + 4 L-Glutamate + 4 Orthophosphate + 4 ADP (R05225, EC 6.3.5.10). Catalysed by adenosylcobyric acid synthase: JI59_03360.
(3) Adenosyl cobyrinate hexaamide => Adenosyl cobinamide. ATP + Adenosyl cobyrinate hexaamide + (R)-1-Aminopropan-2-ol <=> ADP + Orthophosphate + Adenosyl cobinamide (R07302, EC 6.3.1.10). Catalysed by cobalamin biosynthesis protein CobC: JI59_03350; adenosylcobinamide-phosphate synthase: JI59_03355.
(4) Adenosyl cobinamide => Adenosyl cobinamide phosphate. Adenosyl cobinamide + ATP <=> Adenosyl cobinamide phosphate + ADP (R05221, EC 2.7.1.156). Catalysed by adenosylcobinamide kinase / adenosylcobinamide-phosphate guanylyltransferase: JI59_03365. Alternatively: Adenosyl cobinamide + GTP <=> Adenosyl cobinamide phosphate + GDP (R06558, EC 2.7.1.156). Catalysed by adenosylcobinamide kinase / adenosylcobinamide-phosphate guanylyltransferase: JI59_03365.
- Alternative to steps 3-4: Adenosyl cobyrinate hexaamide => Adenosyl cobinamide phosphate. Adenosyl cobyrinate hexaamide + D-1-Aminopropan-2-ol O-phosphate + ATP <=> Adenosyl cobinamide phosphate + ADP + Orthophosphate (R06529, EC 6.3.1.10). Catalysed by cobalamin biosynthesis protein CobC: JI59_03350; adenosylcobinamide-phosphate synthase: JI59_03355.
(5) Adenosyl cobinamide phosphate => Adenosine-GDP-cobinamide. Adenosyl cobinamide phosphate + GTP <=> Adenosine-GDP-cobinamide + Diphosphate (R05222, EC 2.7.7.62). Catalysed by adenosylcobinamide kinase / adenosylcobinamide-phosphate guanylyltransferase: JI59_03365.
(6) New starting compound: Dimethylbenzimidazole => N1-(5-Phospho-alpha-D-ribosyl)-5,6-dimethylbenzimidazole. Nicotinate D-ribonucleotide + Dimethylbenzimidazole <=> Nicotinate + N1-(5-Phospho-alpha-D-ribosyl)-5,6-dimethylbenzimidazole + H+ (R04148, EC 2.4.2.21). Catalysed by nicotinate-nucleotide--dimethylbenzimidazole phosphoribosyltransferase: JI59_03335.
(7) N1-(5-Phospho-alpha-D-ribosyl)-5,6-dimethylbenzimidazole => alpha-Ribazole. N1-(5-Phospho-alpha-D-ribosyl)-5,6-dimethylbenzimidazole + H2O <=> alpha-Ribazole + Orthophosphate (R04594, EC 3.1.3.73). Catalysed by alpha-ribazole phosphatase: JI59_03340.
(8) Adenosine-GDP-cobinamide + alpha-Ribazole => Cobamide coenzyme. Cobamide coenzyme + GMP <=> Adenosine-GDP-cobinamide + alpha-Ribazole (R05223, EC 2.7.8.26). Catalysed by adenosylcobinamide-GDP ribazoletransferase: JI59_03345.

## Cobalamin biosynthesis, anaerobic, uroporphyrinogen III => sirohydrochlorin => cobyrinate a,c-diamide (module M00924, partly present)
(1) Uroporphyrinogen III => Precorrin 2. Reaction R03194 (JI59_09510, JI59_06900, JI59_06735), as in step 1 of module M00925.
(2) Precorrin 2 => Sirohydrochlorin. Precorrin 2 + NAD+ <=> Sirohydrochlorin + NADH + H+ (R03947, EC 1.3.1.76). Catalysed by uroporphyrin-III C-methyltransferase / precorrin-2 dehydrogenase / sirohydrochlorin ferrochelatase: JI59_09510.
(3) Sirohydrochlorin => Cobalt-sirohydrochlorin. Reaction R05807. No gene is listed for this step.
(4) Cobalt-sirohydrochlorin => Cobalt-factor III. Cobalt-sirohydrochlorin + S-Adenosyl-L-methionine <=> Cobalt-factor III + S-Adenosyl-L-homocysteine (R05808, EC 2.1.1.151). Catalysed by precorrin-2/cobalt-factor-2 C20-methyltransferase: JI59_17215.
(5) Cobalt-factor III => Cobalt-precorrin 4. S-Adenosyl-L-methionine + Cobalt-factor III + Reduced acceptor <=> S-Adenosyl-L-homocysteine + Cobalt-precorrin 4 + Acceptor (R11580, EC 2.1.1.272). Catalysed by precorrin-3B C17-methyltransferase / cobalt-factor III methyltransferase: JI59_17220.
(6) Cobalt-precorrin 4 => Cobalt-precorrin 5A. Cobalt-precorrin 4 + S-Adenosyl-L-methionine <=> Cobalt-precorrin 5A + S-Adenosyl-L-homocysteine (R05810, EC 2.1.1.271). Catalysed by precorrin-4/cobalt-precorrin-4 C11-methyltransferase: JI59_17240.
(7) Cobalt-precorrin 5A => Cobalt-precorrin 5B. Cobalt-precorrin 5A + H2O <=> Cobalt-precorrin 5B + Acetaldehyde (R07772, EC 3.7.1.12). Catalysed by cobalt-precorrin 5A hydrolase: JI59_17235.
(8) Cobalt-precorrin 5B => Cobalt-precorrin 6. Reaction R07773. No gene is listed for this step.
(9) Cobalt-precorrin 6 => Cobalt-dihydro-precorrin 6. Cobalt-precorrin 6 + NADH + H+ <=> Cobalt-dihydro-precorrin 6 + NAD+ (R05812, EC 1.3.1.106). Catalysed by precorrin-6A/cobalt-precorrin-6A reductase: JI59_17225.
(10) Cobalt-dihydro-precorrin 6 => Cobalt-precorrin 7. Cobalt-dihydro-precorrin 6 + S-Adenosyl-L-methionine <=> Cobalt-precorrin 7 + S-Adenosyl-L-homocysteine + CO2 (R07774, EC 2.1.1.196). Catalysed by precorrin-6B C5,15-methyltransferase / cobalt-precorrin-6B C5,C15-methyltransferase: JI59_17230.
(11) Cobalt-precorrin 7 => Cobalt-precorrin 8. Cobalt-precorrin 7 + S-Adenosyl-L-methionine <=> Cobalt-precorrin 8 + S-Adenosyl-L-homocysteine (R07775, EC 2.1.1.289). Catalysed by precorrin-6B C5,15-methyltransferase / cobalt-precorrin-6B C5,C15-methyltransferase: JI59_17230.
(12) Cobalt-precorrin 8 <=> Cobyrinate (R05814, EC 5.4.99.60). Catalysed by precorrin-8X/cobalt-precorrin-8 methylmutase: cobH.
(13) Cobyrinate => Cob(II)yrinate a,c diamide. Cobyrinate + 2 L-Glutamine + 2 ATP + 2 H2O <=> Cob(II)yrinate a,c diamide + 2 L-Glutamate + 2 ADP + 2 Orthophosphate (R05815, EC 6.3.5.11). Catalysed by cobyrinic acid a,c-diamide synthase: JI59_17245.

## Heme biosynthesis, plants and bacteria, glutamate => heme (module M00121, partly present)
(1) L-Glutamate => L-Glutamyl-tRNA(Glu). tRNA(Glu) + L-Glutamate + ATP <=> L-Glutamyl-tRNA(Glu) + Diphosphate + AMP (R05578, EC 6.1.1.17). Catalysed by glutamyl-tRNA synthetase: JI59_03035, JI59_10025.
(2) L-Glutamyl-tRNA(Glu) => (S)-4-Amino-5-oxopentanoate. Reaction R04109. No gene is listed for this step.
(3) (S)-4-Amino-5-oxopentanoate => 5-Aminolevulinate. Reaction R02272. No gene is listed for this step.
(4) 5-Aminolevulinate => Porphobilinogen. 2 5-Aminolevulinate <=> Porphobilinogen + 2 H2O (R00036, EC 4.2.1.24). Catalysed by porphobilinogen synthase: JI59_11495.
(5) Porphobilinogen => Hydroxymethylbilane. 4 Porphobilinogen + H2O <=> Hydroxymethylbilane + 4 Ammonia (R00084, EC 2.5.1.61). Catalysed by hydroxymethylbilane synthase: JI59_13280.
(6) Hydroxymethylbilane => Uroporphyrinogen III. Hydroxymethylbilane <=> Uroporphyrinogen III + H2O (R03165, EC 4.2.1.75). Catalysed by uroporphyrinogen-III synthase: JI59_13275.
(7) Uroporphyrinogen III => Coproporphyrinogen III. Uroporphyrinogen III <=> Coproporphyrinogen III + 4 CO2 (R03197, EC 4.1.1.37). Catalysed by uroporphyrinogen decarboxylase: JI59_11615.
(8) Coproporphyrinogen III => Protoporphyrinogen IX. Coproporphyrinogen III + Oxygen <=> Protoporphyrinogen IX + 2 CO2 + 2 H2O (R03220, EC 1.3.3.3). Catalysed by coproporphyrinogen III oxidase: JI59_15045. Alternatively: Coproporphyrinogen III + 2 S-Adenosyl-L-methionine <=> Protoporphyrinogen IX + 2 CO2 + 2 L-Methionine + 2 5'-Deoxyadenosine (R06895, EC 1.3.98.3). Catalysed by oxygen-independent coproporphyrinogen III oxidase: JI59_10790.
(9) Protoporphyrinogen IX => Protoporphyrin. Protoporphyrinogen IX + 3 Acceptor <=> Protoporphyrin + 3 Reduced acceptor (R12605, EC 1.3.99.-). Catalysed by protoporphyrinogen IX oxidase: JI59_11610.
(10) Protoporphyrin => Heme. Protoporphyrin + Fe2+ <=> Heme + 2 H+ (R00310, EC 4.98.1.1). Catalysed by protoporphyrin/coproporphyrin ferrochelatase: hemH (JI59_13670).

## Further reactions
- Coproporphyrin III => Fe-coproporphyrin III. Fe-coproporphyrin III + 2 H+ <=> Coproporphyrin III + Fe2+ (R11329, EC 4.99.1.9). Catalysed by protoporphyrin/coproporphyrin ferrochelatase: hemH.
- Glycine => 5-Aminolevulinate. Succinyl-CoA + Glycine <=> 5-Aminolevulinate + CoA + CO2 (R00830, EC 2.3.1.37). Catalysed by 5-aminolevulinate synthase: JI59_01610.
- Sirohydrochlorin => Siroheme. Siroheme + 2 H+ <=> Fe2+ + Sirohydrochlorin (R02864, EC 4.99.1.4). Catalysed by uroporphyrin-III C-methyltransferase / precorrin-2 dehydrogenase / sirohydrochlorin ferrochelatase: JI59_09510.
- Cob(I)yrinate a,c diamide => Adenosyl cobyrinate a,c diamide. Cob(I)yrinate a,c diamide + ATP <=> Adenosyl cobyrinate a,c diamide + Triphosphate (R05220, EC 2.5.1.17). Catalysed by cob(I)alamin adenosyltransferase: JI59_11035; cob(I)alamin adenosyltransferase: JI59_03325.
- Uroporphyrinogen I => Coproporphyrinogen I. Uroporphyrinogen I <=> Coproporphyrinogen I + 4 CO2 (R04972, EC 4.1.1.37). Catalysed by uroporphyrinogen decarboxylase: JI59_11615.
- Fe2+ => Fe3+. Oxygen + 4 Fe2+ + 4 H+ <=> 4 Fe3+ + 2 H2O (R00078, EC 1.16.3.1). Catalysed by bacterioferritin: JI59_16540, JI59_20390.
- Heme => Heme O. Heme + H2O + trans,trans-Farnesyl diphosphate <=> Heme O + Diphosphate (R07411, EC 2.5.1.141). Catalysed by heme o synthase: JI59_09450.
- Heme O => Heme A. Heme O + H2O + 2 Acceptor <=> Heme A + 2 Reduced acceptor (R07412, EC 1.17.99.9). Catalysed by heme a synthase: JI59_11950.
- Cob(I)alamin => Cobamide coenzyme. ATP + Cob(I)alamin <=> Triphosphate + Cobamide coenzyme (R01492, EC 2.5.1.17). Catalysed by cob(I)alamin adenosyltransferase: JI59_11035; cob(I)alamin adenosyltransferase: JI59_03325.
- Cobinamide => Adenosyl cobinamide. ATP + Cobinamide <=> Triphosphate + Adenosyl cobinamide (R07268, EC 2.5.1.17). Catalysed by cob(I)alamin adenosyltransferase: JI59_11035; cob(I)alamin adenosyltransferase: JI59_03325.

## Modules complete in this genome
- Cobalamin biosynthesis, cobyrinate a,c-diamide => cobalamin (M00122)
- Cobalamin biosynthesis, aerobic, uroporphyrinogen III => precorrin 2 => cobyrinate a,c-diamide (M00925)
